MapMan bin: Protein modification > phosphorylation > CMGC protein kinase superfamily > CDK protein kinase families > protein kinase (CDK9)
Species: Panicum hallii
Database: MapMan bin assignment (PLAZA 5.0)
Identifier: 18.4.3.1.8
Parent bin: Protein modification > phosphorylation > CMGC protein kinase superfamily > CDK protein kinase families

Genes assigned to this bin (12):
- Pahal.1G270100
- Pahal.2G435700
- Pahal.2G486400
- Pahal.3G056800
- Pahal.3G474000
- Pahal.4G037400
- Pahal.5G034800
- Pahal.5G350400
- Pahal.5G512600
- Pahal.6G010500
- Pahal.8G070300
- Pahal.9G466900
